sucrose biosynthesis I (from photosynthesis)

Organism: Zea mays M37W
Source: MaizeGDB_E2P2_M37W E2P2 pathway table (computationally predicted pathway/genome database)

Identifier: SUCSYN-PWY
Synonyms: sucrose biosynthesis I (from Calvin cycle intermediates); sucrose biosynthesis I
Pathway class: Sucrose Biosynthesis
Sub-pathways: UDP-α-D-glucose biosynthesis I
Linked pathways: glycerone phosphate -> Calvin-Benson-Bassham cycle; 3-phospho-D-glycerate -> Calvin-Benson-Bassham cycle
Expected taxonomic range: Cyanobacteriota; Viridiplantae
Evidence in the reference record: experimental
References: PMID 21253566, 15012202

Summary (from the reference record of this pathway):
Triose phosphate, the product of photosynthetic carbon fixation, is transported from the chloroplast into the cytoplasm. In the cytoplasm, it is transformed to hexose phosphate by enzymes of the gluconeogenesis pathway. These hexoses are used in sucrose biosynthesis in the cytoplasm. Sucrose is thus the principal product of carbon fixation during photosynthesis. It is the form in which most fixed organic carbon is translocated from photosynthetic tissue to non-photosynthetic organs. Sucrose provides substrates for storage glycosides such as starch and fructans. Storage glycosides including sucrose are mobilized and utilized during seed germination and plant growth. The last step of sucrose biosynthesis involves the enzymatic reaction of either sucrose-6-phosphate phosphorylase, or sucrose synthase. The latter one was speculated not to be the case in vivo. Under most physiological conditions, sucrose synthase is usually assigned a role in sucrose cleavage rather than its synthesis.

Steps:
1. 3-phospho-D-glycerate + ATP <=> 3-phospho-D-glyceroyl phosphate + ADP (EC 2.7.2.3; PHOSGLYPHOS-RXN)
   enzyme: phosphoglycerate kinase, encoded by Zm00032ab049340, Zm00032ab154570, Zm00032ab240790, Zm00032ab304380, Zm00032ab368640
2. H+ + 3-phospho-D-glyceroyl phosphate + NADH <=> D-glyceraldehyde 3-phosphate + phosphate + NAD+ (EC 1.2.1.12; GAPOXNPHOSPHN-RXN)
   enzyme: glyceraldehyde-3-phosphate dehydrogenase (phosphorylating), encoded by Zm00032ab075930, Zm00032ab083790, Zm00032ab178680, Zm00032ab190190, Zm00032ab214540, Zm00032ab240950, Zm00032ab254590, Zm00032ab270850, Zm00032ab443510, Zm00032ab443580, Zm00032ab443630, Zm00032ab443700, Zm00032ab457160
3. glycerone phosphate + D-glyceraldehyde 3-phosphate <=> β-D-fructofuranose 1,6-bisphosphate (EC 4.1.2.13; F16ALDOLASE-RXN)
   enzyme: fructose-bisphosphate aldolase, encoded by Zm00032ab010720, Zm00032ab034570, Zm00032ab065060, Zm00032ab129480, Zm00032ab131660, Zm00032ab148110, Zm00032ab163300, Zm00032ab207810, Zm00032ab345570, Zm00032ab349900, Zm00032ab381080, Zm00032ab403200, Zm00032ab426320, Zm00032ab451060
4. β-D-fructofuranose 1,6-bisphosphate + H2O => β-D-fructofuranose 6-phosphate + phosphate (EC 3.1.3.11; F16BDEPHOS-RXN; location: periplasm (sensu Gram-negative Bacteria), cytosol)
   enzyme: fructose-bisphosphatase, encoded by Zm00032ab012220, Zm00032ab150650, Zm00032ab364390, Zm00032ab406480, Zm00032ab411590
5. β-D-fructofuranose 6-phosphate <=> α-D-glucose 6-phosphate (EC 5.3.1.9; PGLUCISOM-RXN)
   enzyme: glucose-6-phosphate isomerase, encoded by Zm00032ab061530, Zm00032ab104310, Zm00032ab330080, Zm00032ab411320
[UDP-α-D-glucose biosynthesis I]
6. D-glucopyranose 6-phosphate <=> α-D-glucopyranose 1-phosphate (EC 5.4.2.2; PHOSPHOGLUCMUT-RXN)
   enzyme: phosphoglucomutase (alpha-D-glucose-1,6-bisphosphate-dependent), encoded by Zm00032ab057230, Zm00032ab164500, Zm00032ab223650, Zm00032ab268420, Zm00032ab276920, Zm00032ab319580, Zm00032ab322350
7. α-D-glucopyranose 1-phosphate + UTP + H+ <=> UDP-α-D-glucose + diphosphate (EC 2.7.7.64, 2.7.7.9; GLUC1PURIDYLTRANS-RXN)
   enzyme: UTP-monosaccharide-1-phosphate uridylyltransferase, encoded by Zm00032ab087530, Zm00032ab091830, Zm00032ab234450, Zm00032ab245140, Zm00032ab245150, Zm00032ab284520
8. UDP-α-D-glucose + β-D-fructofuranose 6-phosphate => sucrose 6F-phosphate + UDP + H+ (EC 2.4.1.14; SUCROSE-PHOSPHATE-SYNTHASE-RXN)
   enzyme: sucrose-phosphate synthase, encoded by Zm00032ab145610, Zm00032ab147320, Zm00032ab172870, Zm00032ab179160, Zm00032ab182700, Zm00032ab242350, Zm00032ab286810, Zm00032ab380590, Zm00032ab403520
   follows step 4
9. sucrose 6F-phosphate + H2O => sucrose + phosphate (EC 3.1.3.24; SUCROSE-PHOSPHATASE-RXN)
   enzyme: sucrose-phosphate phosphatase, encoded by Zm00032ab272750, Zm00032ab367290, Zm00032ab436920

Genes (66): Zm00032ab049340, Zm00032ab154570, Zm00032ab240790, Zm00032ab304380, Zm00032ab368640, Zm00032ab075930, Zm00032ab083790, Zm00032ab178680, Zm00032ab190190, Zm00032ab214540, Zm00032ab240950, Zm00032ab254590, Zm00032ab270850, Zm00032ab443510, Zm00032ab443580, Zm00032ab443630, Zm00032ab443700, Zm00032ab457160, Zm00032ab010720, Zm00032ab034570, Zm00032ab065060, Zm00032ab129480, Zm00032ab131660, Zm00032ab148110, Zm00032ab163300, Zm00032ab207810, Zm00032ab345570, Zm00032ab349900, Zm00032ab381080, Zm00032ab403200, Zm00032ab426320, Zm00032ab451060, Zm00032ab012220, Zm00032ab150650, Zm00032ab364390, Zm00032ab406480, Zm00032ab411590, Zm00032ab061530, Zm00032ab104310, Zm00032ab330080, Zm00032ab411320, Zm00032ab057230, Zm00032ab164500, Zm00032ab223650, Zm00032ab268420, Zm00032ab276920, Zm00032ab319580, Zm00032ab322350, Zm00032ab087530, Zm00032ab091830, Zm00032ab234450, Zm00032ab245140, Zm00032ab245150, Zm00032ab284520, Zm00032ab145610, Zm00032ab147320, Zm00032ab172870, Zm00032ab179160, Zm00032ab182700, Zm00032ab242350, Zm00032ab286810, Zm00032ab380590, Zm00032ab403520, Zm00032ab272750, Zm00032ab367290, Zm00032ab436920
